Organism: Eurystomus gularis. Proteins placed by automatic annotation (unreviewed entries).

Sub-pathway: acetoacetate and fumarate from L-phenylalanine
Step 1 of 6: phenylalanine 4-monooxygenase (EC 1.14.16.1). Genes: Pah (EURGUL_R12399, A0A7L4D296)
  (6R)-L-erythro-5,6,7,8-tetrahydrobiopterin + L-phenylalanine + O2 = (4aS,6R)-4a-hydroxy-L-erythro-5,6,7,8-tetrahydrobiopterin + L-tyrosine [RHEA:20273]
Step 2 of 6: tyrosine transaminase (EC 2.6.1.5); aromatic-amino-acid transaminase (EC 2.6.1.57). Genes: Tat (EURGUL_R13479, A0A7L4D0H2)
  L-tyrosine + 2-oxoglutarate = 3-(4-hydroxyphenyl)pyruvate + L-glutamate [RHEA:15093]
Step 4 of 6: homogentisate 1,2-dioxygenase (EC 1.13.11.5). Genes: Hgd (EURGUL_R14172, A0A7L4DUH5)
  homogentisate + O2 = 4-maleylacetoacetate + H(+) [RHEA:15449]
Step 5 of 6: maleylacetoacetate isomerase (EC 5.2.1.2); glutathione transferase (EC 2.5.1.18). Genes: Gstz1 (EURGUL_R09618, A0A7L4DBA1)
  4-maleylacetoacetate = 4-fumarylacetoacetate [RHEA:14817]
  RX + glutathione = an S-substituted glutathione + a halide anion + H(+) [RHEA:16437]
Step 6 of 6: fumarylacetoacetase (EC 3.7.1.2). Genes: Fah (EURGUL_R06337, A0A7L4CTX0)
  4-fumarylacetoacetate + H2O = acetoacetate + fumarate + H(+) [RHEA:10244]

Pathway: L-phenylalanine degradation (amino-acid degradation) in Eurystomus gularis.
